Phosphatidylinositol signaling pathway in Panthera leo

Class: Signal transduction. Proteins placed by automatic annotation (unreviewed entries).

Member. Genes: INPP4A (A0A8C8XGW6)
  1D-myo-inositol 3,4-bisphosphate + H2O = 1D-myo-inositol 3-phosphate + phosphate [RHEA:43388]
  1D-myo-inositol 1,3,4-trisphosphate + H2O = 1D-myo-inositol 1,3-bisphosphate + phosphate [RHEA:43392]
Member. Genes: INPP4A (A0A8C8XC88)
  1D-myo-inositol 1,3,4-trisphosphate + H2O = 1D-myo-inositol 1,3-bisphosphate + phosphate [RHEA:43392]
  1D-myo-inositol 3,4-bisphosphate + H2O = 1D-myo-inositol 3-phosphate + phosphate [RHEA:43388]
